A KEGG organism pathway
Organism: Cryptococcus gattii (Eukaryotes > Fungi > Basidiomycetes > Tremellomycetes)
Derived from the reference map by orthology, which does not show that the pathway is active here.

[Reaction sequence 1 (genes listed for only part of it)]
Step 1: L-Tryptophan => L-Formylkynurenine. L-Tryptophan + Oxygen <=> L-Formylkynurenine (R00678, EC 1.13.11.52). Catalysed by indoleamine 2,3-dioxygenase: CGB_C7140C.
Step 2: L-Formylkynurenine => L-Kynurenine. Reaction R01959. No gene is listed for this step.
Step 3: L-Kynurenine => 3-Hydroxy-L-kynurenine. L-Kynurenine + Oxygen + NADPH + H+ <=> 3-Hydroxy-L-kynurenine + NADP+ + H2O (R01960, EC 1.14.13.9). Catalysed by kynurenine 3-monooxygenase: CGB_C6220W.
Step 4: 3-Hydroxy-L-kynurenine => 3-Hydroxyanthranilate. 3-Hydroxy-L-kynurenine + H2O <=> 3-Hydroxyanthranilate + L-Alanine (R02668, EC 3.7.1.3). Catalysed by kynureninase: CGB_C6090W.
Step 5: 3-Hydroxyanthranilate => 2-Amino-3-carboxymuconate semialdehyde. 3-Hydroxyanthranilate + Oxygen <=> 2-Amino-3-carboxymuconate semialdehyde (R02665, EC 1.13.11.6). Catalysed by 3-hydroxyanthranilate 3,4-dioxygenase: CGB_A0170C.
Step 6: 2-Amino-3-carboxymuconate semialdehyde => 2-Aminomuconate semialdehyde. Reaction R04323. No gene is listed for this step.
Step 7: 2-Aminomuconate semialdehyde => 2-Aminomuconate. Reaction R03889. No gene is listed for this step.

[Further reactions]
5-Hydroxy-L-tryptophan => Serotonin. 5-Hydroxy-L-tryptophan <=> Serotonin + CO2 (R02701, EC 4.1.1.28). Catalysed by aromatic-L-amino-acid/L-tryptophan decarboxylase: CGB_D3190W.
L-Tryptophan => Tryptamine. L-Tryptophan <=> Tryptamine + CO2 (R00685, EC 4.1.1.105, 4.1.1.28). Catalysed by aromatic-L-amino-acid/L-tryptophan decarboxylase: CGB_D3190W.
3-Hydroxyanthranilate => Cinnavalininate. 2 3-Hydroxyanthranilate + 4 Oxygen <=> Cinnavalininate + 2 Superoxide + 2 Hydrogen peroxide + 2 H+ (R02670, EC 1.11.1.6). Catalysed by catalase: CGB_D0440W, CGB_J0620W, CGB_D0720W.
Indole-3-acetaldehyde => Indole-3-acetate. Indole-3-acetaldehyde + NAD+ + H2O <=> Indole-3-acetate + NADH + H+ (R02678, EC 1.2.1.3). Catalysed by aldehyde dehydrogenase (NAD+): CGB_F1340C, CGB_M0210C, CGB_D4470W, CGB_D1930W; aldehyde dehydrogenase family 7 member A1: CGB_A8240C.
(Indol-3-yl)acetamide => Indole-3-acetate. (Indol-3-yl)acetamide + H2O <=> Indole-3-acetate + Ammonia (R03096, EC 3.5.1.4). Catalysed by amidase: CGB_E2390W, CGB_N3150C.
L-Tryptophan => Indolepyruvate. L-Tryptophan + 2-Oxoglutarate <=> Indolepyruvate + L-Glutamate (R00684, EC 2.6.1.27). Catalysed by tryptophan aminotransferase: CGB_F4480C.
L-Formylkynurenine => Formylanthranilate. L-Formylkynurenine + H2O <=> Formylanthranilate + L-Alanine (R03936, EC 3.7.1.3). Catalysed by kynureninase: CGB_C6090W.
L-Kynurenine => Anthranilate. L-Kynurenine + H2O <=> Anthranilate + L-Alanine (R00987, EC 3.7.1.3). Catalysed by kynureninase: CGB_C6090W.
L-Kynurenine => 4-(2-Aminophenyl)-2,4-dioxobutanoate. L-Kynurenine + 2-Oxoglutarate <=> 4-(2-Aminophenyl)-2,4-dioxobutanoate + L-Glutamate (R01956, EC 2.6.1.7). Catalysed by kynurenine aminotransferase: CGB_B0190C.
3-Hydroxy-L-kynurenine => 4-(2-Amino-3-hydroxyphenyl)-2,4-dioxobutanoate. 3-Hydroxy-L-kynurenine + 2-Oxoglutarate <=> 4-(2-Amino-3-hydroxyphenyl)-2,4-dioxobutanoate + L-Glutamate (R04171, EC 2.6.1.7). Catalysed by kynurenine aminotransferase: CGB_B0190C.
3-Hydroxykynurenamine => 4,8-Dihydroxyquinoline. 3-Hydroxykynurenamine + Oxygen <=> 4,8-Dihydroxyquinoline + Ammonia + Hydrogen peroxide (R04907, EC 1.4.3.4). Catalysed by monoamine oxidase: CGB_D1100W.
2-Oxoadipate => Glutaryl-CoA. 2-Oxoadipate + CoA + NAD+ <=> Glutaryl-CoA + CO2 + NADH + H+ (R01933, EC 1.2.1.-). Catalysed by dihydrolipoyl dehydrogenase: CGB_I0650W; 2-oxoglutarate dehydrogenase E2 component (dihydrolipoamide succinyltransferase): CGB_B6710W.
Glutaryl-CoA => Crotonoyl-CoA. Glutaryl-CoA + Electron-transferring flavoprotein <=> Crotonoyl-CoA + Reduced electron-transferring flavoprotein + CO2 (R02488, EC 1.3.8.6). Catalysed by glutaryl-CoA dehydrogenase: CGB_G2370C.
Crotonoyl-CoA => (S)-3-Hydroxybutanoyl-CoA. (S)-3-Hydroxybutanoyl-CoA <=> Crotonoyl-CoA + H2O (R03026, EC 4.2.1.17). Catalysed by enoyl-CoA hydratase: CGB_H0630W.
(S)-3-Hydroxybutanoyl-CoA => Acetoacetyl-CoA. (S)-3-Hydroxybutanoyl-CoA + NAD+ <=> Acetoacetyl-CoA + NADH + H+ (R01975, EC 1.1.1.35). Catalysed by 3-hydroxyacyl-CoA dehydrogenase: CGB_C5470W, CGB_H3430C, CGB_L0200C.
Acetoacetyl-CoA => Acetyl-CoA. 2 Acetyl-CoA <=> CoA + Acetoacetyl-CoA (R00238, EC 2.3.1.9). Catalysed by acetyl-CoA C-acetyltransferase: CGB_C7600W.
5-Hydroxy-L-tryptophan => 5-Hydroxyindolepyruvate. 5-Hydroxy-L-tryptophan + 2-Oxoglutarate <=> 5-Hydroxyindolepyruvate + L-Glutamate (R02700, EC 2.6.1.27). Catalysed by tryptophan aminotransferase: CGB_F4480C.
5-Hydroxy-L-tryptophan => 5-Hydroxy-N-formylkynurenine. 5-Hydroxy-L-tryptophan + Oxygen <=> 5-Hydroxy-N-formylkynurenine (R02702, EC 1.13.11.52). Catalysed by indoleamine 2,3-dioxygenase: CGB_C7140C.
5-Hydroxykynurenine => 5-Hydroxykynurenamine. 5-Hydroxykynurenamine + CO2 <=> 5-Hydroxykynurenine (R04909, EC 4.1.1.28). Catalysed by aromatic-L-amino-acid/L-tryptophan decarboxylase: CGB_D3190W.
5-Hydroxykynurenamine => 4,6-Dihydroxyquinoline. 5-Hydroxykynurenamine + H2O + Oxygen <=> 4,6-Dihydroxyquinoline + Ammonia + Hydrogen peroxide + H2O (R04908, EC 1.4.3.4). Catalysed by monoamine oxidase: CGB_D1100W.
Serotonin => 5-Hydroxyindoleacetaldehyde. Serotonin + H2O + Oxygen <=> 5-Hydroxyindoleacetaldehyde + Ammonia + Hydrogen peroxide (R02908, EC 1.4.3.4). Catalysed by monoamine oxidase: CGB_D1100W.
5-Hydroxyindoleacetaldehyde => 5-Hydroxyindoleacetate. 5-Hydroxyindoleacetaldehyde + NAD+ + H2O <=> 5-Hydroxyindoleacetate + H+ + NADH (R04903, EC 1.2.1.3). Catalysed by aldehyde dehydrogenase (NAD+): CGB_F1340C, CGB_M0210C, CGB_D4470W, CGB_D1930W; aldehyde dehydrogenase family 7 member A1: CGB_A8240C.
Serotonin => Formyl-5-hydroxykynurenamine. Serotonin + Oxygen <=> Formyl-5-hydroxykynurenamine (R02909, EC 1.13.11.52). Catalysed by indoleamine 2,3-dioxygenase: CGB_C7140C.
Melatonin => Formyl-N-acetyl-5-methoxykynurenamine. Melatonin + Oxygen <=> Formyl-N-acetyl-5-methoxykynurenamine (R03628, EC 1.13.11.52). Catalysed by indoleamine 2,3-dioxygenase: CGB_C7140C.
Tryptamine => Indole-3-acetaldehyde. Tryptamine + H2O + Oxygen <=> Indole-3-acetaldehyde + Ammonia + Hydrogen peroxide (R02173, EC 1.4.3.4). Catalysed by monoamine oxidase: CGB_D1100W.

[Other genes on the map]
aromatic aminotransferase (CGB_A3370W): Aro8p [K00838; EC 2.6.1.57, 2.6.1.39, 2.6.1.27, 2.6.1.5]

The pathway described above: Tryptophan metabolism - Cryptococcus gattii
KEGG pathway cgi00380
Class: Metabolism > Amino acid metabolism
